EMBL GEMs Crinalium epipsammum PCC 9333: Membrane Metabolism
Organism: Crinalium epipsammum PCC 9333
4 reactions and 1 gene.
The model file names no subsystems; reactions are grouped by the subsystem or pathway that their identifiers have in BiGG, VMH, KEGG or MetaCyc, so a group may be only a fragment of its pathway.

1. GGLUCT2
   5 L Glutamyl L alanine → L-Alanine + 5-Oxoproline  (cytosol)

2. FACOALPREPH
   ATP + Coenzyme A + Phthiocerol precursor → AMP + Diphosphate + Phthiocerol precursor bound coenzyme A  (cytosol)

3. PREPTTA
   Acyl carrier protein + Phthiocerol precursor bound coenzyme A ⇌ Coenzyme A + Phthiocerol precursor bound ACP  (cytosol)

4. PREPHACPH
   H2O + Phthiocerol precursor bound ACP → Acyl carrier protein + H+ + Phthiocerol precursor  (cytosol)
   Genes: WP_015203140.1